Organism: Rhodanobacter denitrificans. Proteins placed by automatic annotation (unreviewed entries).

Member: 6-carboxytetrahydropterin synthase (EC 4.1.2.50). Genes: R2APBS1_3783 (I4WMY2), queD (DEO45_12950, A0A368KC45)
  7,8-dihydroneopterin 3'-triphosphate + H2O = 6-carboxy-5,6,7,8-tetrahydropterin + triphosphate + acetaldehyde + 2 H(+) [RHEA:27966]
Member: 7-carboxy-7-deazaguanine synthase (EC 4.3.99.3). Genes: queE (R2APBS1_0722, M4NB83), queE (DEO45_01535, A0A368KK84)
  6-carboxy-5,6,7,8-tetrahydropterin + H(+) = 7-carboxy-7-carbaguanine + NH4(+) [RHEA:27974]
Member: 7-cyano-7-deazaguanine synthase (EC 6.3.4.20). Genes: queC (R2APBS1_0723, M4NJB2), queC (DEO45_01530, A0A368KHJ1)
  7-carboxy-7-carbaguanine + NH4(+) + 2 ATP = 7-cyano-7-carbaguanine + 2 AMP + 2 diphosphate + 2 H(+) [RHEA:27982]

Pathway: 7-cyano-7-deazaguanine biosynthesis (purine metabolism) in Rhodanobacter denitrificans.
